A KEGG organism pathway
Organism: Sphingomonas qomolangmaensis (Prokaryotes > Bacteria > Alphaproteobacteria > Sphingomonas)
Projected from a reference pathway through KEGG orthologs, so not all of it need apply to this organism.

Reaction sequence 1 (genes listed for only part of it)
1) 5-Phospho-alpha-D-ribose 1-diphosphate <=> 1-(5-Phospho-D-ribosyl)-ATP. 1-(5-Phospho-D-ribosyl)-ATP + Diphosphate <=> ATP + 5-Phospho-alpha-D-ribose 1-diphosphate (R01071, EC 2.4.2.17). Catalysed by ATP phosphoribosyltransferase: hisG (NMP03_11025).
2) 1-(5-Phospho-D-ribosyl)-ATP => Phosphoribosyl-AMP. Reaction R04035. No gene is listed for this step.
3) Phosphoribosyl-AMP => 5-(5-Phospho-D-ribosylaminoformimino)-1-(5-phosphoribosyl)-imidazole-4-carboxamide. Phosphoribosyl-AMP + H2O <=> 5-(5-Phospho-D-ribosylaminoformimino)-1-(5-phosphoribosyl)-imidazole-4-carboxamide (R04037, EC 3.5.4.19). Catalysed by phosphoribosyl-AMP cyclohydrolase: hisI (NMP03_05850).
4) 5-(5-Phospho-D-ribosylaminoformimino)-1-(5-phosphoribosyl)-imidazole-4-carboxamide <=> N-(5'-Phospho-D-1'-ribulosylformimino)-5-amino-1-(5''-phospho-D-ribosyl)-4-imidazolecarboxamide (R04640, EC 5.3.1.16). Catalysed by phosphoribosylformimino-5-aminoimidazole carboxamide ribotide isomerase: hisA (NMP03_08935).
5) N-(5'-Phospho-D-1'-ribulosylformimino)-5-amino-1-(5''-phospho-D-ribosyl)-4-imidazolecarboxamide => D-erythro-1-(Imidazol-4-yl)glycerol 3-phosphate. N-(5'-Phospho-D-1'-ribulosylformimino)-5-amino-1-(5''-phospho-D-ribosyl)-4-imidazolecarboxamide + L-Glutamine <=> D-erythro-1-(Imidazol-4-yl)glycerol 3-phosphate + 1-(5'-Phosphoribosyl)-5-amino-4-imidazolecarboxamide + L-Glutamate (R04558, EC 4.3.2.10). Catalysed by imidazole glycerol-phosphate synthase subunit HisF: hisF (NMP03_08940); imidazole glycerol-phosphate synthase subunit HisH: hisH (NMP03_08930).
6) D-erythro-1-(Imidazol-4-yl)glycerol 3-phosphate => 3-(Imidazol-4-yl)-2-oxopropyl phosphate. D-erythro-1-(Imidazol-4-yl)glycerol 3-phosphate <=> 3-(Imidazol-4-yl)-2-oxopropyl phosphate + H2O (R03457, EC 4.2.1.19). Catalysed by imidazoleglycerol-phosphate dehydratase: hisB (NMP03_08920).
7) 3-(Imidazol-4-yl)-2-oxopropyl phosphate <=> L-Histidinol phosphate. L-Histidinol phosphate + 2-Oxoglutarate <=> 3-(Imidazol-4-yl)-2-oxopropyl phosphate + L-Glutamate (R03243, EC 2.6.1.9). Catalysed by histidinol-phosphate aminotransferase: hisC (NMP03_13635).
8) L-Histidinol phosphate => L-Histidinol. L-Histidinol phosphate + H2O <=> L-Histidinol + Orthophosphate (R03013, EC 3.1.3.15). Catalysed by histidinol-phosphatase: NMP03_15800.
9) L-Histidinol => L-Histidinal. L-Histidinol + NAD+ <=> L-Histidinal + NADH + H+ (R03012, EC 1.1.1.23). Catalysed by histidinol dehydrogenase: hisD (NMP03_11020).
10) L-Histidinal => L-Histidine. L-Histidinal + H2O + NAD+ <=> L-Histidine + NADH + H+ (R01163, EC 1.1.1.23). Catalysed by histidinol dehydrogenase: hisD.

Further reactions
L-Histidine => Hercynine. L-Histidine + 3 S-Adenosyl-L-methionine + H+ <=> Hercynine + 3 S-Adenosyl-L-homocysteine (R01169, EC 2.1.1.44). Catalysed by L-histidine Nalpha-methyltransferase: egtD (NMP03_10180).
Imidazole-4-acetaldehyde => Imidazole-4-acetate. Imidazole-4-acetaldehyde + NAD+ + H2O <=> Imidazole-4-acetate + NADH + H+ (R04065, EC 1.2.1.3). Catalysed by aldehyde dehydrogenase (NAD+): NMP03_09505.
N-Methylhistamine => Methylimidazole acetaldehyde. N-Methylhistamine + H2O + Oxygen <=> Methylimidazole acetaldehyde + Ammonia + Hydrogen peroxide (R04674, EC 1.4.3.4). Catalysed by monoamine oxidase: NMP03_03745.

Name of this pathway: Histidine metabolism - Sphingomonas qomolangmaensis
KEGG pathway sqo00340
Class: Metabolism > Amino acid metabolism
